Organism: Glycine max
Source: MapMan bin assignment (MapMan store resource 533)

Genes assigned to this bin (33):
LOC100305572, LOC100305873, LOC100306222, LOC100306707, LOC100499698, LOC100499775, LOC100500231, LOC100500581, LOC100527458, LOC100527526, LOC100527756, LOC100778181, LOC100784962, LOC100785024, LOC100789952, LOC100790685, LOC100791133, LOC100794952, LOC100798396, LOC100801681, LOC100802605, LOC100803594, LOC100804054, LOC100804291, LOC100804355,
LOC100804969, LOC100805356, LOC100805631, LOC100808816, LOC100811067, LOC100811370, LOC100812138, UBC4

MapMan bin: Protein homeostasis > ubiquitin-proteasome system > ubiquitin-fold protein conjugation > ubiquitin conjugation (ubiquitylation) > ubiquitin-conjugating E2 protein (UBC)
Identifier: 19.2.2.1.3
Parent bin: Protein homeostasis > ubiquitin-proteasome system > ubiquitin-fold protein conjugation > ubiquitin conjugation (ubiquitylation)
